Organism: Pseudomonas brassicacearum. Proteins placed by automatic annotation (unreviewed entries).

Sub-pathway: protein N(6)-(lipoyl)lysine from octanoyl-[acyl-carrier-protein]
Step 1 of 2: lipoyl(octanoyl) transferase (EC 2.3.1.181). Genes: lipB (BK659_02070, A0A423HCU9), lipB (BK660_11250, A0A423I7A3)
  octanoyl-[ACP] + L-lysyl-[protein] = N(6)-octanoyl-L-lysyl-[protein] + holo-[ACP] + H(+) [RHEA:17665]
Step 2 of 2: lipoyl synthase (EC 2.8.1.8). Genes: lipA (BK659_02075, A0A423GL67), lipA (BK660_11255, A0A423I6S3), lipA (BK660_03235, A0A423IGX2)
  [[Fe-S] cluster scaffold protein carrying a second [4Fe-4S](2+) cluster] + N(6)-octanoyl-L-lysyl-[protein] + 2 oxidized [2Fe-2S]-[ferredoxin] + 2 S-adenosyl-L-methionine + 4 H(+) = [[Fe-S] cluster scaffold protein] + N(6)-[(R)-dihydrolipoyl]-L-lysyl-[protein] + 4 Fe(3+) + 2 hydrogen sulfide + 2 5'-deoxyadenosine + 2 L-methionine + 2 reduced [2Fe-2S]-[ferredoxin] [RHEA:16585]

Pathway: protein lipoylation via endogenous pathway (protein modification) in Pseudomonas brassicacearum.
